# Cell cycle organisation > mitosis and meiosis > meiotic recombination > meiotic crossover > FIGL1-FLIP meiotic crossover regulator complex

Organism: Eucalyptus grandis
Source: MapMan bin assignment (PLAZA 5.0)

Cell cycle organisation > mitosis and meiosis > meiotic recombination > meiotic crossover > FIGL1-FLIP meiotic crossover regulator complex > ATPase component FIGL1 (1):
LOC104422707

Cell cycle organisation > mitosis and meiosis > meiotic recombination > meiotic crossover > FIGL1-FLIP meiotic crossover regulator complex > component FLIP (1):
LOC104456061

Identifier: 13.3.5.5.5
Parent bin: Cell cycle organisation > mitosis and meiosis > meiotic recombination > meiotic crossover
Child terms with annotated genes: Cell cycle organisation > mitosis and meiosis > meiotic recombination > meiotic crossover > FIGL1-FLIP meiotic crossover regulator complex > ATPase component FIGL1 (1); Cell cycle organisation > mitosis and meiosis > meiotic recombination > meiotic crossover > FIGL1-FLIP meiotic crossover regulator complex > component FLIP (1)
